A KEGG organism pathway
Organism: Actinopolyspora erythraea (Prokaryotes > Bacteria > Actinomycetota > Actinopolyspora)
Derived from the reference map by orthology, which does not show that the pathway is active here.
Only part of this genome's gene assignments is listed here.

Reaction sequence 1:
(1) Pyruvate + Thiamin diphosphate => 2-(alpha-Hydroxyethyl)thiamine diphosphate. Pyruvate + Thiamin diphosphate <=> 2-(alpha-Hydroxyethyl)thiamine diphosphate + CO2 (R00014, EC 1.2.4.1). Catalysed by pyruvate dehydrogenase E1 component subunit alpha: pdhA (CDG81_08300); pyruvate dehydrogenase E1 component subunit beta: CDG81_08305; pyruvate dehydrogenase E1 component: aceE (CDG81_06475).
(2) 2-(alpha-Hydroxyethyl)thiamine diphosphate + Enzyme N6-(lipoyl)lysine <=> [Dihydrolipoyllysine-residue acetyltransferase] S-acetyldihydrolipoyllysine + Thiamin diphosphate (R03270, EC 1.2.4.1). Catalysed by pyruvate dehydrogenase E1 component subunit alpha: pdhA; pyruvate dehydrogenase E1 component subunit beta: CDG81_08305; pyruvate dehydrogenase E1 component: aceE.
(3) [Dihydrolipoyllysine-residue acetyltransferase] S-acetyldihydrolipoyllysine => Acetyl-CoA + Enzyme N6-(dihydrolipoyl)lysine. Acetyl-CoA + Enzyme N6-(dihydrolipoyl)lysine <=> CoA + [Dihydrolipoyllysine-residue acetyltransferase] S-acetyldihydrolipoyllysine (R02569, EC 2.3.1.12). Catalysed by pyruvate dehydrogenase E2 component (dihydrolipoyllysine-residue acetyltransferase): CDG81_08310.
- Alternative to steps 1-3: Pyruvate => Acetyl-CoA. Pyruvate + CoA + NAD+ <=> Acetyl-CoA + CO2 + NADH + H+ (R00209, EC 1.2.1.104). Catalysed by pyruvate dehydrogenase E1 component subunit alpha: pdhA; pyruvate dehydrogenase E1 component subunit beta: CDG81_08305; pyruvate dehydrogenase E1 component: aceE; dihydrolipoyl dehydrogenase: lpdA (CDG81_08295), lpdA (CDG81_16350); pyruvate dehydrogenase E2 component (dihydrolipoyllysine-residue acetyltransferase): CDG81_08310.
(4) Enzyme N6-(dihydrolipoyl)lysine <=> Enzyme N6-(lipoyl)lysine. Enzyme N6-(dihydrolipoyl)lysine + NAD+ <=> Enzyme N6-(lipoyl)lysine + NADH + H+ (R07618, EC 1.8.1.4). Catalysed by dihydrolipoyl dehydrogenase: lpdA.

Reaction sequence 2:
(1) Glycine + Lipoylprotein <=> [Protein]-S8-aminomethyldihydrolipoyllysine + CO2 (R03425, EC 1.4.4.2). Catalysed by glycine cleavage system P protein (glycine dehydrogenase): gcvP (CDG81_09195).
(2) [Protein]-S8-aminomethyldihydrolipoyllysine + Tetrahydrofolate <=> Dihydrolipoylprotein + 5,10-Methylenetetrahydrofolate + Ammonia (R04125, EC 2.1.2.10). Catalysed by glycine cleavage system T protein (aminomethyltransferase): gcvT (CDG81_08195).
(3) Dihydrolipoylprotein <=> Lipoylprotein. Dihydrolipoylprotein + NAD+ <=> Lipoylprotein + NADH + H+ (R03815, EC 1.8.1.4). Catalysed by dihydrolipoyl dehydrogenase: lpdA.
(4) From the substrate of step 2: Glycine + Tetrahydrofolate => Ammonia + 5,10-Methylenetetrahydrofolate. Glycine + Tetrahydrofolate + NAD+ <=> 5,10-Methylenetetrahydrofolate + Ammonia + CO2 + NADH + H+ (R01221, EC 1.4.1.27). Catalysed by glycine cleavage system P protein (glycine dehydrogenase): gcvP; dihydrolipoyl dehydrogenase: lpdA; glycine cleavage system T protein (aminomethyltransferase): gcvT; glycine cleavage system H protein: gcvH (CDG81_04770).

Reaction sequence 3 (genes listed for only part of it):
(1) Octanoyl-[acp] => [Lipoyl-carrier protein E2]-N6-octanoyl-L-lysine. Reaction R12427.
(2) [Lipoyl-carrier protein E2]-N6-octanoyl-L-lysine => Enzyme N6-(dihydrolipoyl)lysine. [Lipoyl-carrier protein E2]-N6-octanoyl-L-lysine + [Fe-S] cluster scaffold protein carrying a [4Fe-4S]2+ cluster + 2 S-Adenosyl-L-methionine + 2 Reduced [2Fe-2S] ferredoxin + 8 H+ <=> Enzyme N6-(dihydrolipoyl)lysine + [Fe-S] cluster scaffold protein + 2 Hydrogen sulfide + 4 Fe2+ + 2 L-Methionine + 2 5'-Deoxyadenosine + 2 Oxidized [2Fe-2S] ferredoxin (R12423, EC 2.8.1.8). Catalysed by lipoyl synthase: lipA (CDG81_16390).
(3) From the substrate of step 1: Octanoyl-[acp] => [Glycine cleavage system H]-N6-octanoyl-L-lysine. Reaction R12428.
(4) [Glycine cleavage system H]-N6-octanoyl-L-lysine => Dihydrolipoylprotein. [Glycine cleavage system H]-N6-octanoyl-L-lysine + [Fe-S] cluster scaffold protein carrying a [4Fe-4S]2+ cluster + 2 S-Adenosyl-L-methionine + 2 Reduced [2Fe-2S] ferredoxin + 8 H+ <=> Dihydrolipoylprotein + [Fe-S] cluster scaffold protein + 2 Hydrogen sulfide + 4 Fe2+ + 2 L-Methionine + 2 5'-Deoxyadenosine + 2 Oxidized [2Fe-2S] ferredoxin (R12424, EC 2.8.1.8). Catalysed by lipoyl synthase: lipA.

Further reactions:
- Dihydrolipoylprotein => Enzyme N6-(dihydrolipoyl)lysine. Dihydrolipoylprotein + Lipoyl-carrier protein E2 <=> Glycine cleavage system H + Enzyme N6-(dihydrolipoyl)lysine (R12432, EC 2.3.1.204). Catalysed by lipoyl-[GcvH]:protein N-lipoyltransferase: CDG81_12480.
- Links Enzyme N6-(dihydrolipoyl)lysine + 2-Methylpropanoyl-CoA and [Dihydrolipoyllysine-residue (2-methylpropanoyl)transferase] S-(2-methylpropanoyl)dihydrolipoyllysine. 2-Methylpropanoyl-CoA + Enzyme N6-(dihydrolipoyl)lysine <=> CoA + [Dihydrolipoyllysine-residue (2-methylpropanoyl)transferase] S-(2-methylpropanoyl)dihydrolipoyllysine (R02662, EC 2.3.1.168). Catalysed by 2-oxoisovalerate dehydrogenase E2 component (dihydrolipoyl transacylase): CDG81_22175.
- Links Enzyme N6-(dihydrolipoyl)lysine + (S)-2-Methylbutanoyl-CoA and [Dihydrolipoyllysine-residue (2-methylpropanoyl)transferase] S-(2-methylbutanoyl)dihydrolipoyllysine. (S)-2-Methylbutanoyl-CoA + Enzyme N6-(dihydrolipoyl)lysine <=> CoA + [Dihydrolipoyllysine-residue (2-methylpropanoyl)transferase] S-(2-methylbutanoyl)dihydrolipoyllysine (R03174, EC 2.3.1.168). Catalysed by 2-oxoisovalerate dehydrogenase E2 component (dihydrolipoyl transacylase): CDG81_22175.
- Links Enzyme N6-(dihydrolipoyl)lysine + 3-Methylbutanoyl-CoA and [Dihydrolipoyllysine-residue (2-methylpropanoyl)transferase] S-(3-methylbutanoyl)dihydrolipoyllysine. 3-Methylbutanoyl-CoA + Enzyme N6-(dihydrolipoyl)lysine <=> CoA + [Dihydrolipoyllysine-residue (2-methylpropanoyl)transferase] S-(3-methylbutanoyl)dihydrolipoyllysine (R04097, EC 2.3.1.168). Catalysed by 2-oxoisovalerate dehydrogenase E2 component (dihydrolipoyl transacylase): CDG81_22175.
- 2-Oxoglutarate + Thiamin diphosphate => 3-Carboxy-1-hydroxypropyl-ThPP. 2-Oxoglutarate + Thiamin diphosphate <=> 3-Carboxy-1-hydroxypropyl-ThPP + CO2 (R00621, EC 1.2.4.2). Catalysed by multifunctional 2-oxoglutarate metabolism enzyme: CDG81_04580.
- 3-Carboxy-1-hydroxypropyl-ThPP + Enzyme N6-(lipoyl)lysine <=> [Dihydrolipoyllysine-residue succinyltransferase] S-succinyldihydrolipoyllysine + Thiamin diphosphate (R03316, EC 1.2.4.2). Catalysed by multifunctional 2-oxoglutarate metabolism enzyme: CDG81_04580.
- Links Thiamin diphosphate + 3-Methyl-2-oxobutanoic acid and 2-Methyl-1-hydroxypropyl-ThPP. 3-Methyl-2-oxobutanoic acid + Thiamin diphosphate <=> 2-Methyl-1-hydroxypropyl-ThPP + CO2 (R07599, EC 1.2.4.4). Catalysed by 2-oxoisovalerate dehydrogenase E1 component subunit alpha: pdhA (CDG81_22165); 2-oxoisovalerate dehydrogenase E1 component subunit beta: CDG81_22170; 2-oxoisovalerate dehydrogenase E1 component: CDG81_09090.
- Links 2-Methyl-1-hydroxypropyl-ThPP + Enzyme N6-(lipoyl)lysine and Thiamin diphosphate + [Dihydrolipoyllysine-residue (2-methylpropanoyl)transferase] S-(2-methylpropanoyl)dihydrolipoyllysine. 2-Methyl-1-hydroxypropyl-ThPP + Enzyme N6-(lipoyl)lysine <=> [Dihydrolipoyllysine-residue (2-methylpropanoyl)transferase] S-(2-methylpropanoyl)dihydrolipoyllysine + Thiamin diphosphate (R07600, EC 1.2.4.4). Catalysed by 2-oxoisovalerate dehydrogenase E1 component subunit alpha: pdhA; 2-oxoisovalerate dehydrogenase E1 component subunit beta: CDG81_22170; 2-oxoisovalerate dehydrogenase E1 component: CDG81_09090.
- Links Thiamin diphosphate + 4-Methyl-2-oxopentanoate and 3-Methyl-1-hydroxybutyl-ThPP. 4-Methyl-2-oxopentanoate + Thiamin diphosphate <=> 3-Methyl-1-hydroxybutyl-ThPP + CO2 (R07601, EC 1.2.4.4). Catalysed by 2-oxoisovalerate dehydrogenase E1 component subunit alpha: pdhA; 2-oxoisovalerate dehydrogenase E1 component subunit beta: CDG81_22170; 2-oxoisovalerate dehydrogenase E1 component: CDG81_09090.
- Links 3-Methyl-1-hydroxybutyl-ThPP + Enzyme N6-(lipoyl)lysine and Thiamin diphosphate + [Dihydrolipoyllysine-residue (2-methylpropanoyl)transferase] S-(3-methylbutanoyl)dihydrolipoyllysine. 3-Methyl-1-hydroxybutyl-ThPP + Enzyme N6-(lipoyl)lysine <=> [Dihydrolipoyllysine-residue (2-methylpropanoyl)transferase] S-(3-methylbutanoyl)dihydrolipoyllysine + Thiamin diphosphate (R07602, EC 1.2.4.4). Catalysed by 2-oxoisovalerate dehydrogenase E1 component subunit alpha: pdhA; 2-oxoisovalerate dehydrogenase E1 component subunit beta: CDG81_22170; 2-oxoisovalerate dehydrogenase E1 component: CDG81_09090.
- Links Thiamin diphosphate + (S)-3-Methyl-2-oxopentanoic acid and 2-Methyl-1-hydroxybutyl-ThPP. (S)-3-Methyl-2-oxopentanoic acid + Thiamin diphosphate <=> 2-Methyl-1-hydroxybutyl-ThPP + CO2 (R07603, EC 1.2.4.4). Catalysed by 2-oxoisovalerate dehydrogenase E1 component subunit alpha: pdhA; 2-oxoisovalerate dehydrogenase E1 component subunit beta: CDG81_22170; 2-oxoisovalerate dehydrogenase E1 component: CDG81_09090.
- Links 2-Methyl-1-hydroxybutyl-ThPP + Enzyme N6-(lipoyl)lysine and Thiamin diphosphate + [Dihydrolipoyllysine-residue (2-methylpropanoyl)transferase] S-(2-methylbutanoyl)dihydrolipoyllysine. 2-Methyl-1-hydroxybutyl-ThPP + Enzyme N6-(lipoyl)lysine <=> [Dihydrolipoyllysine-residue (2-methylpropanoyl)transferase] S-(2-methylbutanoyl)dihydrolipoyllysine + Thiamin diphosphate (R07604, EC 1.2.4.4). Catalysed by 2-oxoisovalerate dehydrogenase E1 component subunit alpha: pdhA; 2-oxoisovalerate dehydrogenase E1 component subunit beta: CDG81_22170; 2-oxoisovalerate dehydrogenase E1 component: CDG81_09090.
- [Dihydrolipoyllysine-residue succinyltransferase] S-succinyldihydrolipoyllysine => Succinyl-CoA + Enzyme N6-(dihydrolipoyl)lysine. Succinyl-CoA + Enzyme N6-(dihydrolipoyl)lysine <=> CoA + [Dihydrolipoyllysine-residue succinyltransferase] S-succinyldihydrolipoyllysine (R02570, EC 2.3.1.61). Catalysed by multifunctional 2-oxoglutarate metabolism enzyme: CDG81_04580.
- (R)-Lipoate => Lipoyl-AMP. ATP + (R)-Lipoate <=> Diphosphate + Lipoyl-AMP (R07770, EC 6.3.1.20). Catalysed by lipoate---protein ligase: CDG81_10850.
- Octanoic acid => [Lipoyl-carrier protein E2]-N6-octanoyl-L-lysine. ATP + Octanoic acid + Lipoyl-carrier protein E2 <=> [Lipoyl-carrier protein E2]-N6-octanoyl-L-lysine + AMP + Diphosphate (R12429, EC 6.3.1.20). Catalysed by lipoate---protein ligase: CDG81_10850.
- (R)-Lipoate => Lipoylprotein. ATP + (R)-Lipoate + Glycine cleavage system H <=> Lipoylprotein + AMP + Diphosphate (R12433, EC 6.3.1.20). Catalysed by lipoate---protein ligase: CDG81_10850.
- Dihydrolipoate => Dihydrolipoyl-AMP. ATP + Dihydrolipoate <=> Dihydrolipoyl-AMP + Diphosphate (R12434). Catalysed by lipoate---protein ligase: CDG81_10850.
- (R)-Lipoate => Enzyme N6-(lipoyl)lysine. ATP + (R)-Lipoate + Lipoyl-carrier protein E2 <=> Enzyme N6-(lipoyl)lysine + AMP + Diphosphate (R12449, EC 6.3.1.20). Catalysed by lipoate---protein ligase: CDG81_10850.

This pathway is Lipoic acid metabolism - Actinopolyspora erythraea.
KEGG pathway aey00785
Class: Metabolism > Metabolism of cofactors and vitamins

Modules complete in this genome:
- Glycine cleavage system (M00621)
- Pyruvate oxidation, pyruvate => acetyl-CoA (M00307)
- Lipoic acid biosynthesis, plants and bacteria, octanoyl-ACP => dihydrolipoyl-E2/H (M00881)
